Menaquinone biosynthesis in Rhodopirellula baltica SH 1

Genome GCF_000196115.1 (Planctomycetota); 6 of 12 orthologous groups present.

- MenH, 2-succinyl-6-hydroxy-2,4-cyclohexadiene-1-carboxylate synthase (COG0596; EC 4.2.99.20): RB_RS00190 (WP_165447229.1, 222 aa), RB_RS07280 (WP_011119501.1, 281 aa), RB_RS09975 (WP_164921813.1, 321 aa), RB_RS19600 (WP_011122363.1, 327 aa), RB_RS21150 (WP_164922316.1, 311 aa), RB_RS27495 (WP_011124123.1, 286 aa)
- MenE/FadK, O-succinylbenzoic acid-CoA ligase (COG0318; EC 6.2.1.26): RB_RS00840 (WP_011117884.1, 1204 aa), RB_RS04100 (WP_011118665.1, 781 aa), RB_RS13365 (WP_007339018.1, 766 aa), RB_RS13815 (WP_164922005.1, 581 aa), RB_RS17415 (WP_011121898.1, 495 aa)
- FadM, 1,4-dihydroxy-2-naphthoyl-CoA hydrolase (COG0824; EC 3.1.2.28): RB_RS16915 (WP_011121782.1, 141 aa), RB_RS17290 (WP_011121867.1, 153 aa), RB_RS24545 (WP_164922464.1, 150 aa), RB_RS24855 (WP_007331599.1, 130 aa)
- MqnA, Chorismate dehydratase (COG1427; EC 4.2.1.151): RB_RS08200 (WP_315851295.1, 267 aa)
- MtnN, Futalosine hydrolase (COG0775; EC 3.2.2.26): RB_RS02155 (WP_011118202.1, 232 aa)
- MqnD, 1,4-dihydroxy-6-naphtoate synthase (COG2107; EC 4.1.-.-): RB_RS24835 (WP_011123510.1, 302 aa)
Not found in this genome: MenF (COG1169), MenD (COG1165), MenC (COG1441), MenB (COG0447), MenA (COG1575), Add (COG1816)
